Lipid IV(A) biosynthesis in Myroides phaeus

Class: Glycolipid biosynthesis. Proteins placed by automatic annotation (unreviewed entries).

Sub-pathway: lipid IV(A) from (3R)-3-hydroxytetradecanoyl-[acyl-carrier-protein] and UDP-N-acetyl-alpha-D-glucosamine
Step 2 of 6: UDP-3-O-acyl-N-acetylglucosamine deacetylase (EC 3.5.1.108); 3-hydroxyacyl-[acyl-carrier-protein] dehydratase (EC 4.2.1.59). Genes: lpxC (SAMN05421818_11091, A0A1G8EF78)
  a UDP-3-O-[(3R)-3-hydroxyacyl]-N-acetyl-alpha-D-glucosamine + H2O = a UDP-3-O-[(3R)-3-hydroxyacyl]-alpha-D-glucosamine + acetate [RHEA:67816]
  a (3R)-hydroxyacyl-[ACP] = a (2E)-enoyl-[ACP] + H2O [RHEA:13097]
Step 6 of 6: tetraacyldisaccharide 4'-kinase (EC 2.7.1.130). Genes: lpxK (SAMN05421818_1075, A0A1G8DGT5)
  a lipid A disaccharide + ATP = a lipid IVA + ADP + H(+) [RHEA:67840]
